Pyrimidine degradation in Parvularcula bermudensis HTCC2503

Genome GCF_000152825.2 (Alphaproteobacteria); 5 of 7 orthologous groups present.

- RidA, Enamine deaminase RidA (COG0251; EC 3.5.99.10): PB2503_RS01945 (WP_041534857.1, 163 aa), PB2503_RS14290 (WP_148235197.1, 443 aa)
- NfnB, Malonic semialdehyde reductase (COG0778; EC 1.1.1.298): PB2503_RS09200 (WP_158305841.1, 208 aa), PB2503_RS10285 (WP_013301193.1, 226 aa)
- YdfG, 3-hydroxy acid dehydrogenase (COG4221; 1.1.1.298;EC 1.1.1.381): PB2503_RS03325 (WP_013299808.1, 255 aa)
- RutF, NADH-flavin reductase (COG1853; EC 1.5.1.42): PB2503_RS00625 (WP_013299279.1, 160 aa)
- UraA, Xanthine/uracil permease (COG2233): PB2503_RS11030 (WP_013301337.1, 442 aa)
Not found in this genome: SsuD (COG2141), PncA (COG1335)
